One subsystem of EMBL GEMs Fluviicola taffensis DSM 16823, a genome-scale metabolic model of Fluviicola taffensis DSM 16823: 16 reactions and 21 genes.
The model file names no subsystems; reactions are grouped by the subsystem or pathway that their identifiers have in BiGG, VMH, KEGG or MetaCyc, so a group may be only a fragment of its pathway.

- D-Glycerate 2-phosphate <-> H2O + Phosphoenolpyruvate in the cytosol. Enolase (EC 4.2.1.11), encoded by WP_013685526.1.
- ADP + H+ + Phosphoenolpyruvate -> ATP + Pyruvate in the cytosol. Pyruvate kinase (EC 2.7.1.40), encoded by WP_013686656.1 or WP_013686667.1.
- CoA + NAD+ + Pyruvate -> Acetyl-CoA + CO2 + NADH in the cytosol. Pyruvate dehydrogenase (EC 2.3.1.12), encoded by WP_013685613.1 and WP_013687011.1 and WP_013687510.1 and WP_013687511.1.
- NAD+ + Dihydrolipolprotein -> H+ + NADH + Lipoylprotein in the cytosol. Glycine-cleavage complex (EC 1.8.1.4), encoded by WP_013687011.1 or WP_013688018.1.
- ATP + D-Glucose -> ADP + D-Glucose 6-phosphate + H+ in the cytosol. Hexokinase (D-glucose:ATP) (EC 2.7.1.2), encoded by WP_013688699.1.
- GTP + Oxaloacetate -> CO2 + GDP + Phosphoenolpyruvate in the cytosol. PEPCK re (EC 4.1.1.32), encoded by WP_013688360.1.
- D-Glycerate 2-phosphate <-> 3-Phospho-D-glycerate in the cytosol. Phosphoglycerate mutase (EC 5.4.2.12), encoded by WP_013684860.1 or WP_013686765.1.
- 3-Phospho-D-glycerate + ATP <-> 3-Phospho-D-glyceroyl phosphate + ADP in the cytosol. Phosphoglycerate kinase (EC 2.7.2.3), encoded by WP_013686234.1.
- Glyceraldehyde 3-phosphate + NAD+ + Phosphate <-> 3-Phospho-D-glyceroyl phosphate + H+ + NADH in the cytosol. Glyceraldehyde-3-phosphate dehydrogenase (EC 1.2.1.59), encoded by WP_013688054.1 or WP_013688143.1.
- D-Fructose 1,6-bisphosphate <-> Dihydroxyacetone phosphate + Glyceraldehyde 3-phosphate in the cytosol. Fructose-bisphosphate aldolase (EC 4.1.2.13), encoded by WP_013687126.1.
- Dihydroxyacetone phosphate <-> Glyceraldehyde 3-phosphate in the cytosol. Triose-phosphate isomerase (EC 5.3.1.1), encoded by WP_013686234.1 or WP_013687910.1.
- D-Fructose 1,6-bisphosphate + H2O -> D-Fructose 6-phosphate + Phosphate in the cytosol. Fructose-bisphosphatase (EC 3.1.3.11), encoded by WP_013686322.1.
- ATP + D-Fructose 6-phosphate -> ADP + D-Fructose 1,6-bisphosphate + H+ in the cytosol. Phosphofructokinase (EC 2.7.1.11), encoded by WP_013687250.1.
- Glycogen + Phosphate -> D-Glucose 1-phosphate in the cytosol. Glycogen phosphorylase, no gene assigned.
- ATP + D-Glucose 1-phosphate + H+ -> ADPglucose + Diphosphate in the cytosol. Glucose-1-phosphate adenylyltransferase (EC 2.7.7.27), no gene assigned.
- ADPglucose -> ADP + Glycogen + H+ in the cytosol. Glycogen synthase (ADPGlc) (EC 2.4.1.21), encoded by WP_013685666.1 or WP_013688266.1.

Subsystem: Glycolysis / Gluconeogenesis